One subsystem of EMBL GEMs Bacillus litoralis C44, a genome-scale metabolic model of Bacillus litoralis C44: 4 reactions and 4 genes.
The model file names no subsystems; reactions are grouped by the subsystem or pathway that their identifiers have in BiGG, VMH, KEGG or MetaCyc, so a group may be only a fragment of its pathway.

1. Nicotinamide ribonucleotide phosphohydrolase, EC 3.1.3.5
   H2O + NMN -> Phosphate + N Ribosylnicotinamide C11H15N2O5  (cytosol)
   Genes: WP_066329956.1

2. Purine nucleoside phosphorylase, EC 2.4.2.1
   Phosphate + N Ribosylnicotinamide C11H15N2O5 <-> H+ + Nicotinamide + Alpha-D-Ribose 1-phosphate  (cytosol)
   Genes: WP_066329138.1 or WP_066330132.1 or WP_066332740.1

3. Nucleotide phosphatase, EC 2.4.2.1
   H+ + Nicotinate + Alpha-D-Ribose 1-phosphate -> Phosphate + Nicotinate D-ribonucleoside  (cytosol)

4. Nicotinate D-ribonucleotide synthase (ATP), EC 2.7.1.173
   ATP + Nicotinate D-ribonucleoside -> ADP + H+ + Nicotinate D-ribonucleotide  (cytosol)
   Genes: WP_066329956.1

Subsystem: NAD Metabolism